Esam
Organism: Rattus norvegicus (translated from human by orthology)
Evidence: text mining, prediction, high-throughput screens or automatic expansion of pathway diagrams; not curated as such by hand
Identifier: Q6AYD4
Protein name: Endothelial cell-selective adhesion molecule

Text-mined or predicted regulation:
1. Transcription factors without a cited paper, each regulates transcription of Esam: A0A8I5ZMQ8, Egr1, Esr1, Tfap2c [PAZAR, DoRothEA confidence D]; Ets1 [ARACNe-GTEx, PAZAR, DoRothEA confidence D]; Gata2 [ARACNe-GTEx, ENCODE-proximal, PAZAR, DoRothEA confidence D]